Pathway: Sulfur relay system - Vibrio ruber
KEGG pathway vru04122
Organism: Vibrio ruber (Prokaryotes > Bacteria > other Gammaproteobacteria > Vibrio)
The steps and any description are KEGG's general ones. This genome's genes are matched to them by orthology.
Class: Genetic Information Processing > Folding, sorting and degradation

Ubiquitin and ubiquitin-like proteins (Ubls) are signalling messengers that control many cellular functions, such as cell proliferation, apoptosis, and DNA repair. It is suggested that Ub-protein modification evolved from prokaryotic sulfurtransfer systems. Molybdenum cofactor (Moco) and thiamin are sulfur-containing cofactors whose biosynthesis includes a key sulfur transfer step that uses unique sulfur carrier proteins, MoaD and ThiS. Ubiquitin, MoaD, and ThiS are all structurally related proteins whose C-termini are activated through adenylation by homologous E1-like enzymes. s2T biosynthesis may share similar chemistry with Moco and thiamin synthesis. In Saccharomyces cerevisiae, Urm1 and Uba4 function as part of a ubl protein conjugation system, though they have sequence homology to bacterial sulfur-transfer enzymes and the ability to function in sulfur transfer.

## Interactions and regulation (reference wiring, genes placed by orthology)
* Key: -> activation, -| inhibition, => induced expression, =| repressed expression, --- binding, -+- dissociation, ..> indirect effect, -/- lost interaction, ... state change.
* RND59_02355 [iscS] -> RND59_19910 [TST]
* RND59_02355 [iscS] -> tusA
* tusA -> tusD
* tusD -> tusC; RND59_13945 [tusE]
* RND59_13945 [tusE] -> mnmA (binding/association)
* moaD --- moeB
* moaD -> moaE
* RND59_02355 [iscS] -> moeB
* tusB -> tusC
* RND59_02355 [iscS] -> thiI
* thiI --- RND59_06365 [thiF]
* thiS -> RND59_06365 [thiF]

## Genes
* RND59_02355: IscS subfamily cysteine desulfurase [K04487; EC 2.8.1.7]
* RND59_19910: sulfurtransferase [K01011; EC 2.8.1.1, 2.8.1.2]
* tusA (RND59_06040): sulfurtransferase TusA [K04085; EC 2.8.1.-]
* tusB (RND59_07875): sulfurtransferase complex subunit TusB [K07237]
* tusC (RND59_07870): sulfurtransferase complex subunit TusC [K07236]
* tusD (RND59_07865): sulfurtransferase complex subunit TusD [K07235; EC 2.8.1.-]
* RND59_13945: TusE/DsrC/DsvC family sulfur relay protein [K11179; EC 2.8.1.-]
* mnmA (RND59_12285): tRNA 2-thiouridine(34) synthase MnmA [K00566; EC 2.8.1.13]
* moaE (RND59_01035): molybdopterin synthase catalytic subunit MoaE [K03635; EC 2.8.1.12]
* moaA (RND59_01055): GTP 3',8-cyclase MoaA [K03639; EC 4.1.99.22]
* moaD (RND59_01040): molybdopterin synthase sulfur carrier subunit [K03636]
* moeB (RND59_19915): molybdopterin-synthase adenylyltransferase MoeB [K21029; EC 2.7.7.80]
* moaC (RND59_01045): cyclic pyranopterin monophosphate synthase MoaC [K03637; EC 4.6.1.17]
* moaB (RND59_01050): molybdenum cofactor biosynthesis protein B [K03638; EC 2.7.7.75]
* thiI (RND59_01535): tRNA uracil 4-sulfurtransferase ThiI [K03151; EC 2.8.1.4]
* thiS (RND59_06370): sulfur carrier protein ThiS [K03154]
* RND59_06365: HesA/MoeB/ThiF family protein [K03148; EC 2.7.7.73]
